Organism: Capsella rubella
Source: PlantRegMap
Method: promoter motif matches that lie in conserved elements or pass the FunTFBS conservation filter

Targets with a functional binding site (FunTFBS) (67):
Carubv10007314m.g, Carubv10015789m.g, Carubv10006713m.g, Carubv10014254m.g, Carubv10014065m.g, Carubv10005096m.g, Carubv10003294m.g, Carubv10015794m.g, Carubv10003840m.g, Carubv10006443m.g, Carubv10024316m.g, Carubv10013409m.g, Carubv10005210m.g, Carubv10015955m.g, Carubv10012323m.g, Carubv10024477m.g, Carubv10018142m.g, Carubv10005547m.g, Carubv10028522m.g, Carubv10025803m.g, Carubv10002498m.g, Carubv10006593m.g, Carubv10013073m.g, Carubv10003656m.g, Carubv10005664m.g,
Carubv10007718m.g, Carubv10016767m.g, Carubv10020432m.g, Carubv10018683m.g, Carubv10003003m.g, Carubv10021883m.g, Carubv10021554m.g, Carubv10012832m.g, Carubv10005327m.g, Carubv10014250m.g, Carubv10024542m.g, Carubv10015626m.g, Carubv10007275m.g, Carubv10025499m.g, Carubv10010464m.g, Carubv10012045m.g, Carubv10014581m.g, Carubv10016786m.g, Carubv10011730m.g, Carubv10015940m.g, Carubv10003887m.g, Carubv10007678m.g, Carubv10015761m.g, Carubv10011830m.g, Carubv10025159m.g,
Carubv10010655m.g, Carubv10026964m.g, Carubv10004642m.g, Carubv10021913m.g, Carubv10011328m.g, Carubv10025194m.g, Carubv10023769m.g, Carubv10020702m.g, Carubv10019500m.g, Carubv10011033m.g, Carubv10023041m.g, Carubv10018964m.g, Carubv10019884m.g, Carubv10008078m.g, Carubv10014469m.g, Carubv10011673m.g, Carubv10022774m.g

Targets with a motif in a conserved element (149):
Carubv10024275m.g, Carubv10008817m.g, Carubv10005874m.g, Carubv10025755m.g, Carubv10025358m.g, Carubv10002528m.g, Carubv10014639m.g, Carubv10007359m.g, Carubv10022550m.g, Carubv10010260m.g, Carubv10006425m.g, Carubv10024641m.g, Carubv10018520m.g, Carubv10015493m.g, Carubv10025821m.g, Carubv10006236m.g, Carubv10015022m.g, Carubv10026454m.g, Carubv10017496m.g, Carubv10024687m.g, Carubv10003898m.g, Carubv10010479m.g, Carubv10011509m.g, Carubv10018192m.g, Carubv10011173m.g,
Carubv10017882m.g, Carubv10028595m.g, Carubv10002530m.g, Carubv10015465m.g, Carubv10006857m.g, Carubv10012019m.g, Carubv10018034m.g, Carubv10005417m.g, Carubv10017705m.g, Carubv10000434m.g, Carubv10012069m.g, Carubv10007129m.g, Carubv10011627m.g, Carubv10010845m.g, Carubv10015089m.g, Carubv10010082m.g, Carubv10022518m.g, Carubv10024140m.g, Carubv10019533m.g, Carubv10018592m.g, Carubv10006120m.g, Carubv10014518m.g, Carubv10005361m.g, Carubv10017729m.g, Carubv10028494m.g,
Carubv10010915m.g, Carubv10022253m.g, Carubv10024108m.g, Carubv10028461m.g, Carubv10003001m.g, Carubv10003734m.g, Carubv10020513m.g, Carubv10019792m.g, Carubv10002187m.g, Carubv10004347m.g, Carubv10000016m.g, Carubv10018326m.g, Carubv10003388m.g, Carubv10004123m.g, Carubv10014004m.g, Carubv10007594m.g, Carubv10013010m.g, Carubv10021767m.g, Carubv10011926m.g, Carubv10018335m.g, Carubv10016625m.g, Carubv10024591m.g, Carubv10025478m.g, Carubv10010164m.g, Carubv10002384m.g,
Carubv10011978m.g, Carubv10002709m.g, Carubv10011424m.g, Carubv10018501m.g, Carubv10017427m.g, Carubv10025585m.g, Carubv10027812m.g, Carubv10003175m.g, Carubv10024939m.g, Carubv10003494m.g, Carubv10001139m.g, Carubv10016048m.g, Carubv10019984m.g, Carubv10003645m.g, Carubv10025530m.g, Carubv10012877m.g, Carubv10001147m.g, Carubv10027846m.g, Carubv10023708m.g, Carubv10017355m.g, Carubv10013688m.g, Carubv10020072m.g, Carubv10001815m.g, Carubv10022931m.g, Carubv10026866m.g,
Carubv10008098m.g, Carubv10008193m.g, Carubv10026882m.g, Carubv10012662m.g, Carubv10007935m.g, Carubv10012867m.g, Carubv10005373m.g, Carubv10012900m.g, Carubv10007207m.g, Carubv10010705m.g, Carubv10012561m.g, Carubv10028388m.g, Carubv10024760m.g, Carubv10011268m.g, Carubv10017052m.g, Carubv10011484m.g, Carubv10002489m.g, Carubv10009215m.g, Carubv10004686m.g, Carubv10006394m.g, Carubv10025425m.g, Carubv10004955m.g, Carubv10001192m.g, Carubv10015013m.g, Carubv10015354m.g,
Carubv10012174m.g, Carubv10002737m.g, Carubv10006891m.g, Carubv10000364m.g, Carubv10025027m.g, Carubv10011515m.g, Carubv10010930m.g, Carubv10006570m.g, Carubv10015693m.g, Carubv10007756m.g, Carubv10022406m.g, Carubv10016670m.g, Carubv10012671m.g, Carubv10027509m.g, Carubv10005578m.g, Carubv10012893m.g, Carubv10001718m.g, Carubv10018381m.g, Carubv10006808m.g, Carubv10026355m.g, Carubv10003211m.g, Carubv10016234m.g, Carubv10018918m.g, Carubv10011347m.g

Regulon: Carubv10015990m.g targets
